Amino acid metabolism > degradation > aromatic amino acid > tyrosine > tyrosine aminotransferase (TAT)
Durio zibethinus, MapMan bin assignment (PLAZA 5.0)

Identifier: 4.2.8.4.1
Parent bin: Amino acid metabolism > degradation > aromatic amino acid > tyrosine

Genes assigned to this bin (6):
- Duzib213G0107
- Duzib052G1251
- Duzib188G0001
- Duzib052G0537
- Duzib052G1179
- Duzib052G0875
